Organism: Microbacterium trichothecenolyticum. Proteins placed by automatic annotation (unreviewed entries).

Sub-pathway: L-serine from 3-phospho-D-glycerate
Step 1 of 3: phosphoglycerate dehydrogenase (EC 1.1.1.95); 2-oxoglutarate reductase (EC 1.1.1.399). Genes: serA_2 (RS82_01499, A0A0M2HAD6)
  (2R)-3-phosphoglycerate + NAD(+) = 3-phosphooxypyruvate + NADH + H(+) [RHEA:12641]
  (R)-2-hydroxyglutarate + NAD(+) = 2-oxoglutarate + NADH + H(+) [RHEA:49612]
Step 2 of 3: phosphoserine transaminase (EC 2.6.1.52). Genes: serC (RS82_01679, A0A0M2HFX3)
  O-phospho-L-serine + 2-oxoglutarate = 3-phosphooxypyruvate + L-glutamate [RHEA:14329]
  4-(phosphooxy)-L-threonine + 2-oxoglutarate = (R)-3-hydroxy-2-oxo-4-phosphooxybutanoate + L-glutamate [RHEA:16573]
Step 3 of 3: phosphoserine phosphatase (EC 3.1.3.3). Genes: serB (RS82_03776, A0A0M2H016)
  O-phospho-D-serine + H2O = D-serine + phosphate [RHEA:24873]
  O-phospho-L-serine + H2O = L-serine + phosphate [RHEA:21208]

Pathway: L-serine biosynthesis (amino-acid biosynthesis) in Microbacterium trichothecenolyticum.
